A KEGG organism pathway
Organism: Thermoproteus tenax (Prokaryotes > Archaea > Thermoproteota > Thermoproteus)
Projected from a reference pathway through KEGG orthologs, so not all of it need apply to this organism.

## Reactions
- Enzyme N6-(dihydrolipoyl)lysine <=> Enzyme N6-(lipoyl)lysine. Enzyme N6-(dihydrolipoyl)lysine + NAD+ <=> Enzyme N6-(lipoyl)lysine + NADH + H+ (R07618, EC 1.8.1.4). Catalysed by dihydrolipoyl dehydrogenase: lpd-1 (TTX_0334).
- Dihydrolipoylprotein <=> Lipoylprotein. Dihydrolipoylprotein + NAD+ <=> Lipoylprotein + NADH + H+ (R03815, EC 1.8.1.4). Catalysed by dihydrolipoyl dehydrogenase: lpd-1.

The pathway described above: Lipoic acid metabolism - Thermoproteus tenax
KEGG pathway ttn00785
Class: Metabolism > Metabolism of cofactors and vitamins

## Modules complete in this genome
- Pyruvate oxidation, pyruvate => acetyl-CoA (M00307)
